MapMan bin: RNA biosynthesis > transcriptional regulation > transcription factor (EIL)
Species: Citrus clementina
Database: MapMan bin assignment (PLAZA 5.0)
Identifier: 15.5.11
Parent bin: RNA biosynthesis > transcriptional regulation

Genes assigned to this bin (5):
LOC18036577 LOC18040526 LOC18043186 LOC18050899 LOC18052059
